Pathway: C5-Branched dibasic acid metabolism - Draconibacterium orientale
KEGG pathway dori00660
Organism: Draconibacterium orientale (Prokaryotes > Bacteria > Bacteroidota > Draconibacterium)
Genes are placed on KEGG's reference pathway by orthology. The organism may not use every step.
Class: Metabolism > Carbohydrate metabolism

[Isoleucine biosynthesis, pyruvate => 2-oxobutanoate (module M00535, complete in this genome)]
(1) Pyruvate => (R)-2-Methylmalate. Acetyl-CoA + Pyruvate + H2O <=> (R)-2-Methylmalate + CoA (R07399, EC 2.3.3.21). Catalysed by (R)-citramalate synthase: FH5T_15045.
(2) (R)-2-Methylmalate <=> 2-Methylmaleate. (R)-2-Methylmalate <=> 2-Methylmaleate + H2O (R03896, EC 4.2.1.35). Catalysed by 3-isopropylmalate/(R)-2-methylmalate dehydratase large subunit: FH5T_15055; 3-isopropylmalate/(R)-2-methylmalate dehydratase small subunit: FH5T_15050.
(3) 2-Methylmaleate <=> D-erythro-3-Methylmalate. 2-Methylmaleate + H2O <=> D-erythro-3-Methylmalate (R03898, EC 4.2.1.35). Catalysed by 3-isopropylmalate/(R)-2-methylmalate dehydratase large subunit: FH5T_15055; 3-isopropylmalate/(R)-2-methylmalate dehydratase small subunit: FH5T_15050.
(4) D-erythro-3-Methylmalate <=> 2-Oxobutanoate. 2-Oxobutanoate + CO2 + NADH + H+ <=> D-erythro-3-Methylmalate + NAD+ (R00994, EC 1.1.1.85). Catalysed by 3-isopropylmalate dehydrogenase: FH5T_15040.

[Further reactions]
* Pyruvate => (S)-2-Acetolactate. (S)-2-Acetolactate + CO2 <=> 2 Pyruvate (R00226, EC 2.2.1.6). Catalysed by acetolactate synthase I/II/III large subunit: FH5T_10880, FH5T_17225; acetolactate synthase I/III small subunit: FH5T_17220.
* Itaconate <=> Itaconyl-CoA. ATP + Itaconate + CoA <=> ADP + Orthophosphate + Itaconyl-CoA (R02404, EC 6.2.1.5). Catalysed by succinyl-CoA synthetase alpha subunit: FH5T_10935; succinyl-CoA synthetase beta subunit: sucC (FH5T_10930).

[Modules complete in this genome]
* Isoleucine biosynthesis, pyruvate => 2-oxobutanoate (M00535)
